Gluconeogenesis in Tichowtungia aerotolerans

Class: Carbohydrate biosynthesis. Proteins placed by automatic annotation (unreviewed entries).

Member: phosphoenolpyruvate carboxykinase (GTP) (EC 4.1.1.32). Genes: pckG (GT409_12450, A0A6P1MF22)
  oxaloacetate + GTP = phosphoenolpyruvate + GDP + CO2 [RHEA:10388]
Member: glucose-6-phosphate isomerase (EC 5.3.1.9). Genes: pgi (GT409_14985, A0A6P1M9T7)
  alpha-D-glucose 6-phosphate = beta-D-fructose 6-phosphate [RHEA:11816]
Member: triose-phosphate isomerase (EC 5.3.1.1). Genes: tpiA (GT409_05270, A0A6P1MCS0)
  D-glyceraldehyde 3-phosphate = dihydroxyacetone phosphate [RHEA:18585]
